Coenzyme A biosynthesis in Paenirhodobacter hankyongi

Class: Cofactor biosynthesis. Proteins placed by automatic annotation (unreviewed entries).

Sub-pathway: CoA from (R)-pantothenate
Step 1 of 5: pantothenate kinase (EC 2.7.1.33). Genes: coaX (DYS74_04455, A0A421BU88)
  (R)-pantothenate + ATP = (R)-4'-phosphopantothenate + ADP + H(+) [RHEA:16373]
Step 3 of 5: phosphopantothenoylcysteine decarboxylase (EC 4.1.1.36); phosphopantothenate--cysteine ligase (CTP) (EC 6.3.2.5). Genes: coaBC (DYS74_05945, A0A421BSZ8)
  N-[(R)-4-phosphopantothenoyl]-L-cysteine + H(+) = (R)-4'-phosphopantetheine + CO2 [RHEA:16793]
  (R)-4'-phosphopantothenate + L-cysteine + CTP = N-[(R)-4-phosphopantothenoyl]-L-cysteine + CMP + diphosphate + H(+) [RHEA:19397]
Step 4 of 5: pantetheine-phosphate adenylyltransferase (EC 2.7.7.3). Genes: coaD (DYS74_04020, A0A421BU15)
  (R)-4'-phosphopantetheine + ATP + H(+) = 3'-dephospho-CoA + diphosphate [RHEA:19801]
Step 5 of 5: dephospho-CoA kinase (EC 2.7.1.24). Genes: coaE (DYS74_03520, A0A421BVY4)
  3'-dephospho-CoA + ATP = ADP + CoA + H(+) [RHEA:18245]
